MapMan bin: RNA biosynthesis > RNA polymerase II-dependent transcription > RNA polymerase-II phosphorylation/dephosphorylation > CTDK-I protein kinase complex > T-class cyclin regulatory component
Species: Gossypium hirsutum
Database: MapMan bin assignment (PLAZA 5.0)
Identifier: 15.3.2.1.2
Parent bin: RNA biosynthesis > RNA polymerase II-dependent transcription > RNA polymerase-II phosphorylation/dephosphorylation > CTDK-I protein kinase complex

Genes assigned to this bin (3):
- Gohir.A09G076500
- Gohir.D09G076400
- Gohir.D10G048200
